Organism: Synechocystis sp. PCC 6803

Inferred computationally, by protein orthology, from the curated rice pathway; names of forms and residue numbers follow that pathway's proteins.

Steps in order:

1. Cyanate lyase
HCO3- + cyanate + H+ -> CO2 + carbamate
Takes place in: cytosol
Catalyst: cynS, cyanate hydratase activity (EC 4.2.1.104)
Where:
  HCO3- = hydrogencarbonate
Followed by: step 2

2. carbonic anhydrase
CO2 + H2O -> HCO3-
Takes place in: cytosol
Catalyst: ccaA, carbonate dehydratase activity (EC 4.2.1.1)

Genes (2): ccaA, cynS

Pathway: Cyanate degradation
Plant Reactome R-SPC-1119586; GO: cyanate catabolic process (GO:0009440)

Part of: Inorganic nutrients metabolism